AMP biosynthesis via salvage pathway in Sphingomonas crocodyli

Class: Purine metabolism. Proteins placed by automatic annotation (unreviewed entries).

Sub-pathway: AMP from ADP
Step 1 of 1: adenylate kinase (EC 2.7.4.3). Genes: adk (EOD43_21320, A0A437LV50)
  AMP + ATP = 2 ADP [RHEA:12973]
